Organism: Gossypium hirsutum
Source: MapMan bin assignment (PLAZA 5.0)

Genes assigned to this bin (6):
Gohir.A02G119100, Gohir.A05G128000, Gohir.A06G188875, Gohir.D03G059900, Gohir.D05G132500, Gohir.D06G197450

MapMan bin: Vesicle trafficking > post-Golgi trafficking > clathrin coated vesicle (CCV) machinery > CCV accessory factor activities > regulatory protein (MTV1)
Identifier: 22.3.1.8.3
Parent bin: Vesicle trafficking > post-Golgi trafficking > clathrin coated vesicle (CCV) machinery > CCV accessory factor activities
